# LOC106307114 targets (part 1 of 2)

Organism: Brassica oleracea
Source: PlantRegMap

Genes with the motif in their promoter (2189):
LOC106329266, LOC106342553, LOC106343123, LOC106342717, LOC106309106, LOC106308078, LOC106332053, LOC106324088, LOC106333054, LOC106335728, LOC106336289, LOC106298508, LOC106336138, LOC106297846, LOC106315821, LOC106307806, LOC106298898, LOC106337169, LOC106342034, LOC106295991, LOC106328549, LOC106336364, LOC106334492, LOC106296849, LOC106309499,
LOC106298620, LOC106333211, LOC106319348, LOC106333365, LOC106334118, LOC106331021, LOC106333187, LOC106318594, LOC106344305, LOC106342585, LOC106299338, LOC106310235, LOC106295403, LOC106322717, LOC106329032, LOC106325064, LOC106308330, LOC106334527, LOC106312928, LOC106320006, LOC106321722, LOC106336243, LOC106327101, LOC106332957, LOC106342183,
LOC106307299, LOC106322516, LOC106336673, LOC106297079, LOC106332816, LOC106301757, LOC106295669, LOC106330826, LOC106320745, LOC106335706, LOC106335281, LOC106299466, LOC106300190, TRNAR-CCU, LOC106294919, LOC106335093, LOC106329529, LOC106325896, LOC106322591, LOC106300735, LOC106324932, LOC106314392, LOC106295691, LOC106312391, LOC106295621,
LOC106306644, LOC106298243, LOC106295685, LOC106321930, LOC106343216, LOC106312345, LOC106294165, LOC106315352, LOC106326743, LOC106326811, LOC106305668, LOC106344771, LOC106311690, LOC106312859, LOC106331817, LOC106328308, LOC106296410, LOC106307071, LOC106327431, LOC106318740, LOC106341058, LOC106331750, LOC106316732, LOC106298285, LOC106326375,
LOC106301596, LOC106327864, LOC106320018, LOC106313306, LOC106302152, LOC106302691, LOC106324572, LOC106332115, LOC106294175, LOC106338425, LOC106325290, LOC106343013, LOC106297884, LOC106295729, LOC106331105, LOC106293195, LOC106332260, LOC106306077, LOC106327799, LOC106320363, LOC106337307, LOC106311664, LOC106302376, LOC106294246, LOC106344950,
LOC106318476, LOC106300922, LOC106326390, LOC106330810, LOC106315599, LOC106336488, LOC106302235, LOC106337966, LOC106308427, LOC106342044, LOC106302227, LOC106297073, LOC106329600, LOC106340945, LOC106317572, LOC106340522, LOC106329274, LOC106315168, LOC106325248, LOC106303352, LOC106313690, LOC106322752, LOC106296257, LOC106315624, LOC106316335,
LOC106341629, LOC106310393, LOC106336925, LOC106320190, LOC106313496, LOC106316297, LOC106323328, LOC106304646, LOC106338363, LOC106326042, LOC106337443, LOC106306290, LOC106302262, LOC106307249, LOC106340104, LOC106309973, LOC106293846, LOC106333921, LOC106332394, LOC106335623, LOC106335318, LOC106315279, LOC106293198, LOC106324669, LOC106294177,
LOC106295540, LOC106317745, LOC106312971, LOC106330901, LOC106298922, LOC106301453, LOC106343047, LOC106303734, LOC106342549, LOC106303127, LOC106316174, LOC106315816, LOC106336390, LOC106337204, LOC106317776, LOC106313103, LOC106341612, LOC106296505, LOC106337313, LOC106331159, LOC106334427, LOC106338475, LOC106318103, LOC106296838, LOC106339383,
LOC106314472, LOC106323232, LOC106304204, LOC106294792, LOC106311324, LOC106292907, LOC106310565, LOC106295234, LOC106336752, LOC106327794, LOC106305117, LOC106305319, LOC106334645, LOC106300140, LOC106305815, LOC106330105, LOC106298736, LOC106292607, TRNAA-UGC, LOC106327829, LOC106301351, LOC106334824, LOC106343091, LOC106302271, LOC106342355,
LOC106333383, LOC106323678, LOC106329764, LOC106296948, LOC106296334, LOC106309256, LOC106326292, LOC106326935, LOC106343269, LOC106343065, LOC106324417, LOC106316772, LOC106316455, LOC106304343, LOC106305099, LOC106343543, LOC106301242, LOC106344400, LOC106307817, LOC106334141, LOC106334967, LOC106312127, LOC106321148, LOC106312678, LOC106314868,
LOC106341794, LOC106315581, LOC106344456, LOC106308190, LOC106307755, LOC106317539, LOC106338886, LOC106325495, LOC106303906, LOC106297928, LOC106319252, LOC106304712, LOC106306702, LOC106308503, LOC106300207, LOC106300541, LOC106315119, LOC106319679, LOC106292924, LOC106326940, LOC106317848, LOC106294779, LOC106319063, LOC106324988, LOC106319102,
LOC106309703, LOC106310535, LOC106296275, LOC106301387, LOC106336399, LOC106298269, LOC106327541, LOC106333709, LOC106309014, LOC106295527, LOC106318622, LOC106324033, LOC106342569, LOC106320832, LOC106344064, LOC106317692, LOC106295675, LOC106340982, LOC106336341, LOC106340957, LOC106332354, LOC106310688, LOC106335499, LOC106307167, LOC106337557,
LOC106296740, LOC106295188, LOC106294765, LOC106307840, LOC106304044, LOC106340501, LOC106310529, LOC106344516, LOC106297620, LOC106319997, LOC106326044, LOC106311478, LOC106337178, LOC106295410, LOC106335662, LOC106323856, LOC106295737, LOC106337158, LOC106300206, LOC106312087, LOC106310942, LOC106323669, LOC106335687, LOC106314344, LOC106326648,
TRNAV-CAC, LOC106313114, LOC106340292, LOC106293652, LOC106335702, LOC106292771, LOC106340455, LOC106342135, LOC106314378, LOC106293569, TRNAV-UAC, TRNAL-CAA, LOC106323047, LOC106343612, LOC106344393, LOC106298421, LOC106329247, LOC106311088, LOC106345062, LOC106304173, LOC106329857, TRNAP-CGG, LOC106342666, LOC106324634, LOC106318513,
LOC106316995, LOC106340193, LOC106336717, LOC106310682, LOC106334071, LOC106299476, LOC106307419, LOC106313477, LOC106294575, LOC106309003, LOC106341368, LOC106314049, LOC106313125, LOC106319965, LOC106338575, LOC106318613, LOC106299478, LOC106294740, LOC106306242, LOC106315923, LOC106337363, LOC106316436, LOC106304250, LOC106338129, LOC106321042,
LOC106317482, LOC106344192, LOC106343148, LOC106328092, LOC106345068, LOC106318511, LOC106317263, LOC106342767, LOC106340380, LOC106329122, LOC106295038, LOC106301908, LOC106293423, LOC106323559, LOC106342939, LOC106341439, LOC106324802, LOC106341049, LOC106341897, LOC106336616, LOC106323233, LOC106307779, LOC106296642, LOC106320967, LOC106332581,
LOC106335025, LOC106316520, LOC106320456, LOC106302364, LOC106339367, LOC106296710, LOC106306580, LOC106320930, LOC106332632, LOC106302060, LOC106342727, LOC106321751, LOC106294835, LOC106342753, LOC106308822, LOC106292972, LOC106307108, LOC106327942, LOC106312352, LOC106317840, LOC106336583, LOC106342186, LOC106333496, LOC106315691, LOC106308125,
LOC106342129, LOC106305037, LOC106336634, LOC106333017, LOC106300939, LOC106339225, LOC106296129, LOC106299421, LOC106344875, LOC106329461, LOC106308093, LOC106329495, LOC106325991, TRNAK-UUU, LOC106324251, LOC106333881, LOC106303658, LOC106309835, LOC106330892, LOC106313328, LOC106306718, LOC106310061, LOC106300741, LOC106326353, LOC106322955,
LOC106335700, LOC106318363, LOC106322364, LOC106313892, LOC106339852, LOC106329251, LOC106308191, LOC106334182, LOC106314983, LOC106317386, LOC106336917, LOC106343735, LOC106338910, LOC106323235, LOC106322808, LOC106299886, LOC106343315, LOC106300921, LOC106306749, LOC106312781, LOC106303777, LOC106315067, LOC106338845, LOC106306909, LOC106341641,
LOC106296770, LOC106331622, LOC106341630, LOC106295507, LOC106341209, LOC106300481, TRNAV-AAC, LOC106293236, LOC106316890, LOC106326624, LOC106338317, LOC106317694, LOC106325776, LOC106292649, LOC106343752, LOC106337474, LOC106309060, LOC106309197, LOC106338529, LOC106301894, LOC106296253, LOC106311618, LOC106325157, LOC106339982, LOC106328717,
LOC106320609, LOC106321193, LOC106324920, LOC106333308, LOC106302074, LOC106308420, LOC106317643, LOC106295968, LOC106299287, LOC106327774, LOC106341989, LOC106300151, LOC106309102, LOC106320593, LOC106305526, LOC106329060, LOC106297770, LOC106297326, LOC106316544, LOC106326033, LOC106320988, LOC106343314, LOC106337823, LOC106314619, LOC106308959,
LOC106332633, LOC106336043, LOC106302513, LOC106341286, LOC106305006, LOC106324564, LOC106300204, LOC106323023, LOC106335454, LOC106342491, LOC106339327, LOC106300993, LOC106339312, LOC106295921, LOC106300938, LOC106298263, LOC106295996, LOC106342998, LOC106314464, LOC106302577, LOC106312299, LOC106311321, LOC106294901, LOC106305250, LOC106343199,
LOC106342262, LOC106300472, LOC106326270, LOC106323277, LOC106315307, LOC106343882, LOC106328859, LOC106335550, LOC106316568, LOC106332456, LOC106338897, LOC106314410, LOC106344145, LOC106331200, LOC106314261, LOC106342835, LOC106309009, TRNAG-GCC, LOC106334903, LOC106321912, LOC106305451, LOC106342783, LOC106297098, LOC106334670, LOC106344763,
LOC106338114, LOC106313726, LOC106327901, LOC106308189, LOC106344447, LOC106341014, LOC106329602, LOC106340825, LOC106298346, LOC106301141, LOC106294865, LOC106318931, LOC106305757, LOC106338251, LOC106317004, LOC106313806, LOC106295901, LOC106325243, LOC106309777, LOC106303568, LOC106334753, LOC106316880, LOC106302740, LOC106310530, LOC106299367,
LOC106331301, LOC106328975, LOC106314031, LOC106299099, LOC106295741, LOC106314178, LOC106306410, LOC106321443, LOC106327952, LOC106306268, LOC106293566, LOC106325481, LOC106298813, LOC106327157, LOC106292614, LOC106341828, LOC106299271, LOC106326527, LOC106313173, LOC106335238, LOC106329824, LOC106322936, LOC106335478, LOC106333841, LOC106322632,
LOC106318819, LOC106303013, LOC106335029, LOC106303038, LOC106298584, LOC106315014, LOC106312326, LOC106314265, LOC106294455, LOC106344016, LOC106306786, LOC106317409, LOC106313374, LOC106324856, LOC106332825, LOC106306118, LOC106295339, LOC106322535, LOC106309678, LOC106304351, LOC106312057, LOC106305434, LOC106311798, LOC106322715, LOC106333037,
LOC106317027, LOC106332997, LOC106331775, LOC106332104, LOC106297912, LOC106344446, LOC106342402, LOC106298433, LOC106338197, LOC106301316, LOC106343207, LOC106293188, LOC106300119, LOC106345143, LOC106329308, LOC106322706, LOC106296147, LOC106309318, LOC106309984, LOC106314726, LOC106342356, LOC106329663, LOC106307453, LOC106303736, LOC106311196,
LOC106297858, LOC106298613, LOC106315036, LOC106303220, LOC106330924, LOC106321002, LOC106297162, LOC106336479, LOC106301075, LOC106339967, LOC106301866, LOC106331642, LOC106335235, LOC106309590, LOC106323727, LOC106293059, LOC106298738, LOC106335477, LOC106326416, LOC106338065, LOC106312607, LOC106333927, LOC106304138, LOC106325026, LOC106330853,
LOC106330981, LOC106341625, LOC106338759, LOC106299526, LOC106330260, LOC106305433, LOC106299558, LOC106295077, LOC106320659, LOC106331688, LOC106311226, LOC106292908, LOC106299280, LOC106318816, LOC106301274, LOC106341689, LOC106344812, LOC106304083, LOC106319805, LOC106311492, LOC106298906, LOC106298161, TRNAM-CAU, LOC106299246, LOC106324639,
LOC106337653, LOC106335782, LOC106327958, LOC106323571, LOC106309263, LOC106293838, LOC106329970, LOC106317153, LOC106326344, LOC106315389, LOC106293972, LOC106316661, LOC106331528, LOC106303802, LOC106299686, LOC106335842, LOC106327069, LOC106307354, LOC106297347, LOC106296479, LOC106299927, LOC106319536, LOC106292732, LOC106301037, LOC106309010,
LOC106302064, LOC106304739, LOC106340427, LOC106304036, TRNAN-GUU, LOC106343591, LOC106320993, LOC106296236, LOC106306031, LOC106330539, LOC106301261, LOC106332454, LOC106315271, LOC106293850, LOC106326568, LOC106340611, LOC106301634, LOC106307513, LOC106326100, LOC106305598, LOC106296843, LOC106334343, LOC106340410, LOC106313115, TRNAL-AAG,
LOC106337001, LOC106313870, LOC106342572, LOC106320017, LOC106300815, LOC106332824, LOC106321518, LOC106321867, LOC106324257, LOC106342303, LOC106317494, LOC106293918, LOC106326558, LOC106331503, LOC106342534, LOC106298597, LOC106322635, LOC106318236, LOC106305772, LOC106336237, LOC106307870, LOC106294525, LOC106341162, LOC106311459, LOC106317509,
LOC106325406, LOC106324931, LOC106336429, LOC106310492, LOC106335564, LOC106336971, LOC106335293, LOC106314883, LOC106309477, LOC106342792, LOC106299539, LOC106325719, LOC106292180, LOC106306599, LOC106338946, LOC106304438, LOC106296935, LOC106327844, LOC106335076, LOC106295784, LOC106325322, LOC106319327, LOC106340585, LOC106303669, LOC106325450,
LOC106307087, LOC106315077, LOC106311152, LOC106332374, LOC106344001, LOC106304719, LOC106305565, LOC106311026, LOC106342299, LOC106297490, LOC106309495, LOC106294790, LOC106333104, LOC106309837, LOC106319227, LOC106306548, LOC106334045, LOC106293295, LOC106318050, LOC106319829, LOC106325116, LOC106331916, LOC106338934, LOC106310417, LOC106326738,
LOC106312096, LOC106301548, LOC106334834, LOC106312732, LOC106317616, LOC106314907, LOC106314936, LOC106336507, LOC106294616, LOC106316540, LOC106323108, LOC106306539, LOC106336807, LOC106298771, LOC106331634, LOC106319995, LOC106337863, LOC106323311, LOC106300803, LOC106306625, LOC106320692, LOC106320708, LOC106303604, LOC106319710, LOC106332568,
LOC106342285, LOC106322642, LOC106342058, LOC106339081, LOC106344932, LOC106293388, LOC106334451, LOC106333005, LOC106294134, LOC106325778, LOC106300845, LOC106324997, LOC106337901, LOC106343143, LOC106314151, LOC106311895, LOC106312889, LOC106334393, LOC106343446, LOC106329196, LOC106296107, LOC106301706, LOC106341610, LOC106340587, LOC106297749,
LOC106344853, LOC106324568, LOC106307062, LOC106301100, LOC106324281, LOC106313979, LOC106332029, LOC106308598, LOC106333384, LOC106336123, LOC106338767, LOC106319411, LOC106318447, LOC106301622, LOC106341315, LOC106336498, LOC106317326, LOC106294160, LOC106322785, LOC106343798, LOC106300646, LOC106329501, LOC106340538, LOC106343366, LOC106342442,
LOC106295699, LOC106310322, LOC106310673, LOC106342576, LOC106325898, LOC106295806, LOC106326773, LOC106308133, LOC106306939, LOC106309672, LOC106313552, LOC106320278, LOC106310773, LOC106324597, LOC106293036, LOC106331248, LOC106330880, LOC106303882, LOC106342729, LOC106331386, LOC106299955, LOC106308486, LOC106325111, LOC106340704, LOC106317014,
LOC106296006, LOC106333904, LOC106310186, LOC106295923, LOC106337751, LOC106320927, LOC106295469, LOC106332466, LOC106335024, LOC106327885, LOC106333785, LOC106342112, LOC106304202, LOC106327132, LOC106299752, LOC106335840, LOC106301231, LOC106337142, LOC106308045, LOC106301641, LOC106307971, LOC106315570, LOC106333327, LOC106337418, LOC106302683,
LOC106303043, LOC106328940, LOC106338181, LOC106315566, LOC106308384, LOC106331127, LOC106330394, LOC106295796, LOC106297168, LOC106318391, LOC106301376, LOC106321268, LOC106303418, LOC106313138, LOC106327279, LOC106297824, LOC106323528, LOC106320690, LOC106317845, LOC106324221, LOC106305597, LOC106328083, LOC106336593, LOC106325343, LOC106313436,
LOC106303616, LOC106344697, LOC106343385, LOC106320428, LOC106322636, LOC106341830, LOC106309636, LOC106309738, LOC106298438, LOC106309372, LOC106344759, LOC106339566, LOC106313499, LOC106338003, LOC106342342, LOC106297549, LOC106295771, LOC106328995, LOC106341790, LOC106325593, LOC106297212, LOC106299293, LOC106336223, LOC106304144, LOC106308595,
LOC106316099, LOC106309656, LOC106324473, LOC106330812, TRNAR-ACG, LOC106305135, LOC106307935, LOC106342133, LOC106341920, LOC106334456, LOC106315223, LOC106345094, LOC106335489, LOC106312408, LOC106342895, LOC106325790, LOC106305883, LOC106302509, LOC106334389, LOC106316626, LOC106326359, LOC106325712, LOC106340731, LOC106304849, LOC106335110,
LOC106340400, LOC106313324, LOC106340521, LOC106325400, LOC106332932, LOC106340186, LOC106321034, LOC106325935, LOC106331128, LOC106344316, LOC106309312, LOC106300056, LOC106344847, LOC106300535, LOC106333651, LOC106322045, LOC106308582, LOC106316778, LOC106344718, LOC106344527, LOC106321522, LOC106305848, LOC106335112, LOC106298326, LOC106312625,
LOC106301651, LOC106342383, LOC106333647, LOC106309038, LOC106313523, LOC106292503, LOC106310485, LOC106330350, LOC106307592, LOC106308290, LOC106313747, LOC106316948, LOC106343948, LOC106335985, LOC106343499, LOC106295102, LOC106298238, LOC106333942, LOC106296198, LOC106295979, LOC106298244, LOC106295129, LOC106323325, LOC106343249, LOC106307171
